Organism: Brachypodium distachyon
Source: MapMan bin assignment (PLAZA 5.0)

Genes assigned to this bin (1):
- LOC100831438 (receptor-like serine/threonine-protein kinase NCRK)

MapMan bin: Protein modification > phosphorylation > TKL protein kinase superfamily > RLCK-VIII receptor-like protein kinase families > receptor-like protein kinase (RLCK-VIII-sis)
Identifier: 18.4.1.38.2
Parent bin: Protein modification > phosphorylation > TKL protein kinase superfamily > RLCK-VIII receptor-like protein kinase families
